Organism: Glycine soja

Inferred computationally, by protein orthology, from the curated rice pathway; names of forms and residue numbers follow that pathway's proteins.

Steps:

Step 1. sulfate+ATP->diphosphate+adenosine 5'-phosphosulfate
Inputs: ATP + SO4(2-)
Outputs: APS + diphosphate
Compartment: plastid stroma
Enzyme or catalyst: sulfate adenylyltransferase, sulfate adenylyltransferase (ATP) activity (EC 2.7.7.4)
Where:
  SO4(2-) = sulfate
  APS = 5'-adenylyl sulfate(2-)
  sulfate adenylyltransferase = any of Homologues of sulfate adenylyltransferase (LOC_OS03G53230.1), LOC114382526
  Homologues of sulfate adenylyltransferase (LOC_OS03G53230.1) = any of LOC114402786, LOC114370762

Members (3): LOC114370762, LOC114382526, LOC114402786

These steps make up the pathway: Sulfate activation for sulfonation
Plant Reactome R-GSO-1119529; GO: 3'-phosphoadenosine 5'-phosphosulfate biosynthetic process (GO:0050428)

Part of: Inorganic nutrients metabolism